Carnitine biosynthesis in Sporothrix schenckii ATCC 58251

Class: Amine and polyamine biosynthesis. Proteins placed by automatic annotation (unreviewed entries).

Member: trimethyllysine dioxygenase (EC 1.14.11.8). Genes: HMPREF1624_08133 (U7PJA3)
  N(6),N(6),N(6)-trimethyl-L-lysine + 2-oxoglutarate + O2 = (3S)-3-hydroxy-N(6),N(6),N(6)-trimethyl-L-lysine + succinate + CO2 [RHEA:14181]
